EIF5A hypusination in Lineolata rhizophorae

Class: Protein modification. Proteins placed by automatic annotation (unreviewed entries).

Member: deoxyhypusine monooxygenase (EC 1.14.99.29). Genes: LIA1 (BDY21DRAFT_283028, A0A6A6P4E7)
  [eIF5A protein]-deoxyhypusine + AH2 + O2 = [eIF5A protein]-hypusine + A + H2O [RHEA:14101]
